Cysteine and methionine metabolism in Ignisphaera aggregans (strain DSM 17230 / JCM 13409 / AQ1.S1)
Subsystem of Path2Models BMID000000140894, a genome-scale metabolic model of Ignisphaera aggregans (strain DSM 17230 / JCM 13409 / AQ1.S1). It holds 34 reactions and 34 genes.
The model assigns no subsystems; reactions are grouped by the KEGG pathway of their KEGG reaction, so a group may be only a fragment of its pathway. Arrows are two-way because the pipeline did not curate directions.

1. ATP:L-aspartate 4-phosphotransferase, EC 2.7.2.4
   ATP + L-aspartate(1-) ⇌ 4-phosphonato-L-aspartic acid(2-) + ADP  (intracellular)
   Genes: Igag_1759 or MetaCyc_GHAH_213_MONOMER or MetaCyc_GHAH_1801_MONOMER

2. L-Aspartate-4-semialdehyde:NADP+ oxidoreductase (phosphorylating), EC 1.2.1.11
   H(+) + 4-phosphonato-L-aspartic acid(2-) + NADPH ⇌ L-aspartate 4-semialdehyde + NADP(+) + phosphate  (intracellular)
   Genes: Igag_1760 or MetaCyc_GHAH_1802_MONOMER

3. L-Homoserine:NAD+ oxidoreductase, EC 1.1.1.3
   H(+) + NADH(2-) + L-aspartate 4-semialdehyde ⇌ L-homoserine zwitterion + NAD(+)  (intracellular)
   Genes: Igag_1758

4. L-homoserine:NADP+ oxidoreductase, EC 1.1.1.3
   H(+) + L-aspartate 4-semialdehyde + NADPH ⇌ L-homoserine zwitterion + NADP(+)  (intracellular)
   Genes: Igag_1758 or MetaCyc_GHAH_1800_MONOMER

5. 5-Methylthio-5-deoxy-D-ribose-1-phosphate ketol-isomerase, EC 5.3.1.23
   S-methyl-5-thio-alpha-D-ribose 1-phosphate(2-) ⇌ S-methyl-5-thio-D-ribulose 1-phosphate(2-)  (intracellular)
   Genes: Igag_0059 or MetaCyc_GHAH_65_MONOMER

6. S-methyl-5'-thioadenosine:phosphate S-methyl-5-thio-alpha-D-ribosyl-transferase, EC 2.4.2.28
   adenine + S-methyl-5-thio-alpha-D-ribose 1-phosphate(2-) ⇌ 5'-S-methyl-5'-thioadenosine + phosphate  (intracellular)
   Genes: Igag_0985 or MetaCyc_GHAH_1005_MONOMER

7. S-adenosylmethioninamine:putrescine 3-aminopropyltransferase, EC 2.5.1.16
   H(+) + spermidine(3+) + 5'-S-methyl-5'-thioadenosine ⇌ putrescine + S-adenosylmethioninaminium  (intracellular)
   Genes: Igag_1396 or MetaCyc_GHAH_1433_MONOMER

8. S-adenosyl-L-methionine carboxy-lyase [(5-deoxy-5-adenosyl)(3-aminopropyl)methylsulfonium-forming], EC 4.1.1.50
   H(+) + S-adenosyl-L-methionine ⇌ CO(2) + S-adenosylmethioninaminium  (intracellular)
   Genes: Igag_0081 or Igag_1218 or MetaCyc_GHAH_90_MONOMER

9. S-adenosylmethioninamine:spermidine 3-aminopropyltransferase, EC 2.5.1.16, 2.5.1.22
   H(+) + 5'-S-methyl-5'-thioadenosine + spermine(4+) ⇌ spermidine(3+) + S-adenosylmethioninaminium  (intracellular)
   Genes: Igag_1396 or MetaCyc_GHAH_1433_MONOMER

10. L-cysteate:2-oxoglutarate aminotransferase, EC 2.6.1.1
   2-oxoglutarate + L-cysteate(1-) ⇌ 3-sulfonatopyruvate(2-) + L-glutamate  (intracellular)
   Genes: Igag_0379 or MetaCyc_GHAH_395_MONOMER

11. 3-sulfino-L-alanine:2-oxoglutarate aminotransferase, EC 2.6.1.-, 2.6.1.1
   2-oxoglutarate + 3-sulfino-L-alanine ⇌ 3-sulfinyl-pyruvate + L-glutamate  (intracellular)
   Genes: Igag_0379

12. L-Cysteine:2-oxoglutarate aminotransferase, EC 2.6.1.1, 2.6.1.3
   2-oxoglutarate + L-cysteine zwitterion ⇌ 3-mercaptopyruvate + L-glutamate  (intracellular)
   Genes: Igag_0379

13. L-cysteine:2-oxoglutarate aminotransferase, EC 2.6.1.1
   2-oxoglutarate + L-cysteine zwitterion ⇌ 3-mercaptopyruvate + glutamate(1-)  (intracellular)
   Genes: Igag_0379

14. L-cystathionine cysteine-lyase (deaminating; 2-oxobutanoate-forming), EC 4.4.1.1
   H2O + L-cystathionine dizwitterion ⇌ NH4(+) + 2-oxobutanoate + L-cysteine zwitterion  (intracellular)
   Genes: MetaCyc_GHAH_1380_MONOMER

15. O-Succinyl-L-homoserine succinate-lyase (deaminating; 2-oxobutanoate-forming), EC 2.5.1.48, 4.2.99.9
   H(+) + H2O + O-succinyl-L-homoserinate(1-) ⇌ 2 H(+) + NH4(+) + 2-oxobutanoate + succinate(2-)  (intracellular)
   Genes: Igag_1348

16. L-Cysteine hydrogen-sulfide-lyase (deaminating; pyruvate-forming), EC 4.1.99.1, 4.4.1.1, 4.4.1.8
   H2O + L-cysteine zwitterion ⇌ H(+) + NH4(+) + pyruvate + hydrogen sulfide  (intracellular)
   Genes: MetaCyc_GHAH_1380_MONOMER

17. O4-succinyl-L-homoserine:hydrogen sulfide S-(3-amino-3-carboxypropyl)transferase, EC 2.5.1.-, 2.5.1.48, 4.2.99.9
   O-succinyl-L-homoserinate(1-) + hydrogen sulfide ⇌ homocysteine zwitterion + succinate(2-)  (intracellular)
   Genes: Igag_1348

18. 5-Methyltetrahydropteroyltri-L-glutamate:L-homocysteine S-methyltransferase, EC 2.1.1.14
   homocysteine zwitterion + 5-methyltetrahydropteroyltri-L-glutamate(4-) ⇌ tetrahydropteroyltri-L-glutamate(4-) + L-methionine zwitterion  (intracellular)
   Genes: Igag_0284 or Igag_0649 or Igag_0650 or MetaCyc_GHAH_299_MONOMER or MetaCyc_GHAH_667_MONOMER

19. ATP:L-methionine S-adenosyltransferase, EC 2.5.1.6
   H2O + ATP + L-methionine zwitterion ⇌ diphosphate(3-) + S-adenosyl-L-methionine + phosphate  (intracellular)
   Genes: Igag_1529 or MetaCyc_GHAH_1570_MONOMER

20. S-Adenosyl-L-methionine:DNA (cytosine-5-)-methyltransferase, EC 2.1.1.37
   H(+) + a DNA 5-methylcytosine + S-adenosyl-L-homocysteine ⇌ DNA-Cytosines + S-adenosyl-L-methionine  (intracellular)
   Genes: Igag_0106 or MetaCyc_GHAH_115_MONOMER or MetaCyc_GHAH_1069_MONOMER

21. S-Adenosyl-L-methionine:L-homocysteine S-methyltransferase, EC 2.1.1.-, 2.1.1.10
   H(+) + S-adenosyl-L-homocysteine + L-methionine zwitterion ⇌ homocysteine zwitterion + S-adenosyl-L-methionine  (intracellular)
   Genes: Igag_0284 or Igag_0649 or Igag_0650

22. S-Adenosyl-L-homocysteine hydrolase, EC 3.3.1.1
   S-adenosyl-L-homocysteine + H2O ⇌ homocysteine zwitterion + adenosine  (intracellular)
   Genes: Igag_0003 or MetaCyc_GHAH_4_MONOMER

23. O-acetyl-L-homoserine acetate-lyase (L-homocysteine forming), EC 2.5.1.49
   H(+) + thioredoxin + trioxidosulfanidosulfate(1-) + O-acetyl-L-homoserine zwitterion ⇌ homocysteine zwitterion + thioredoxin disulfide + acetate + HSO(3)(-)  (intracellular)
   Genes: Igag_1348

24. O3-acetyl-L-serine:hydrogen-sulfide 2-amino-2-carboxyethyltransferase, EC 2.5.1.47, 2.5.1.49, 2.5.1.65, 4.2.99.8
   acetate + L-cysteine zwitterion ⇌ O-acetyl-L-serine zwitterion + hydrogen sulfide  (intracellular)
   Genes: Igag_1783 or MetaCyc_GHAH_1825_MONOMER

25. O3-Acetyl-L-serine acetate-lyase (adding hydrogen sulfide), EC 2.5.1.47, 2.5.1.48
   H(+) + S-sulfo-L-cysteine + acetate ⇌ trioxidosulfanidosulfate(1-) + O-acetyl-L-serine zwitterion  (intracellular)
   Genes: MetaCyc_GHAH_1825_MONOMER

26. acetyl-CoA:L-serine O-acetyltransferase, EC 2.3.1.30
   CoA + O-acetyl-L-serine zwitterion ⇌ acetyl-CoA(4-) + L-serine  (intracellular)

27. L-serine hydro-lyase (adding homocysteine; L-cystathionine-forming), EC 4.2.1.22
   H2O + L-cystathionine dizwitterion ⇌ homocysteine zwitterion + L-serine  (intracellular)
   Genes: MetaCyc_GHAH_1825_MONOMER

28. 5-Methyltetrahydrofolate:L-homocysteine S-methyltransferase, EC 2.1.1.13, 2.1.1.14
   L-methionine zwitterion + (6S)-5,6,7,8-tetrahydrofolate ⇌ homocysteine zwitterion + 5-methyltetrahydrofolate(2-)  (intracellular)
   Genes: Igag_0284 or Igag_0649 or Igag_0650 or MetaCyc_GHAH_299_MONOMER

29. Trimethylaminoacetate:L-homosysteine S-methyltransferase, EC 2.1.1.5
   homocysteine zwitterion + betaine ⇌ N,N-dimethylglycine zwitterion + L-methionine zwitterion  (intracellular)
   Genes: Igag_0284 or Igag_0649 or Igag_0650

30. O-acetyl-L-homoserine:hydrogen sulfide S-(3-amino-3-carboxypropyl)transferase, EC 2.5.1.49, 4.2.99.10, 4.2.99.8
   O-acetyl-L-homoserine zwitterion + hydrogen sulfide ⇌ homocysteine zwitterion + acetate  (intracellular)
   Genes: Igag_1348 or MetaCyc_GHAH_299_MONOMER

31. O-Acetyl-L-homoserine succinate-lyase (adding cysteine), EC 2.5.1.48, 2.5.1.49, 4.2.99.9
   H(+) + acetate + L-cystathionine dizwitterion ⇌ L-cysteine zwitterion + O-acetyl-L-homoserine zwitterion  (intracellular)
   Genes: Igag_1348

32. O-Succinyl-L-homoserine succinate-lyase (adding cysteine), EC 2.5.1.48, 4.2.99.9
   H(+) + succinate(2-) + L-cystathionine dizwitterion ⇌ L-cysteine zwitterion + O-succinyl-L-homoserinate(1-)  (intracellular)
   Genes: Igag_1348

33. S-(5-deoxy-D-ribos-5-yl)-L-homocysteine homocysteine-lyase [(4S)-4,5-dihydroxypentan-2,3-dione-forming], EC 4.4.1.21
   homocysteine zwitterion + (S)-4,5-dihydroxypentane-2,3-dione ⇌ S-(5-deoxy-D-ribos-5-yl)-L-homocysteine zwitterion  (intracellular)

34. S-Adenosyl-L-homocysteine homocysteinylribohydrolase, EC 3.2.2.9
   adenine + S-(5-deoxy-D-ribos-5-yl)-L-homocysteine zwitterion ⇌ S-adenosyl-L-homocysteine + H2O  (intracellular)